Fatty acid biosynthesis in Arthrobacter cupressi

Class: Lipid metabolism. Proteins placed by automatic annotation (unreviewed entries).

Member: beta-ketoacyl-[acyl-carrier-protein] synthase III (EC 2.3.1.180). Genes: fabH (SAMN05216555_11282, A0A1G8UT05)
  malonyl-[ACP] + acetyl-CoA + H(+) = 3-oxobutanoyl-[ACP] + CO2 + CoA [RHEA:12080]
Member: beta-ketoacyl-[acyl-carrier-protein] synthase I (EC 2.3.1.41); beta-ketoacyl-[acyl-carrier-protein] synthase II (EC 2.3.1.179). Genes: SAMN05216555_11280 (A0A1G8UQY7)
  a fatty acyl-[ACP] + malonyl-[ACP] + H(+) = a 3-oxoacyl-[ACP] + holo-[ACP] + CO2 [RHEA:22836]
  (9Z)-hexadecenoyl-[ACP] + malonyl-[ACP] + H(+) = 3-oxo-(11Z)-octadecenoyl-[ACP] + holo-[ACP] + CO2 [RHEA:55040]
Other members. Genes: acpP (SAMN05216555_11281, A0A1G8UQZ0)
